Organism: Marchantia polymorpha
Source: PlantRegMap
Method: promoter scan with the factor's binding motif, no further support

Genes with the motif in their promoter (274):
Mapoly0001s0007, Mapoly0001s0052, Mapoly0001s0147, Mapoly0001s0229, Mapoly0001s0277, Mapoly0001s0382, Mapoly0001s0432, Mapoly0001s0445, Mapoly0001s0531, Mapoly0002s0093, Mapoly0002s0322, Mapoly0004s0070, Mapoly0004s0207, Mapoly0005s0099, Mapoly0005s0137, Mapoly0005s0180, Mapoly0005s0284, Mapoly0006s0105, Mapoly0007s0081, Mapoly0007s0102, Mapoly0007s0227, Mapoly0008s0001, Mapoly0008s0013, Mapoly0008s0055, Mapoly0008s0155,
Mapoly0008s0255, Mapoly0009s0103, Mapoly0009s0211, Mapoly0009s0213, Mapoly0010s0208, Mapoly0011s0001, Mapoly0011s0023, Mapoly0011s0034, Mapoly0011s0051, Mapoly0011s0059, Mapoly0011s0084, Mapoly0011s0121, Mapoly0011s0139, Mapoly0011s0194, Mapoly0012s0037, Mapoly0012s0076, Mapoly0012s0088, Mapoly0013s0028, Mapoly0013s0125, Mapoly0014s0031, Mapoly0014s0036, Mapoly0014s0084, Mapoly0014s0124, Mapoly0014s0169, Mapoly0014s0182,
Mapoly0015s0057, Mapoly0015s0090, Mapoly0015s0150, Mapoly0016s0049, Mapoly0016s0063, Mapoly0016s0144, Mapoly0016s0172, Mapoly0018s0008, Mapoly0019s0057, Mapoly0020s0143, Mapoly0020s0161, Mapoly0021s0016, Mapoly0021s0150, Mapoly0021s0153, Mapoly0022s0115, Mapoly0022s0122, Mapoly0023s0040, Mapoly0023s0125, Mapoly0025s0061, Mapoly0025s0105, Mapoly0025s0126, Mapoly0026s0115, Mapoly0027s0112, Mapoly0027s0121, Mapoly0029s0125,
Mapoly0030s0074, Mapoly0031s0031, Mapoly0031s0077, Mapoly0031s0146, Mapoly0032s0021, Mapoly0032s0095, Mapoly0033s0052, Mapoly0033s0058, Mapoly0033s0127, Mapoly0034s0040, Mapoly0034s0046, Mapoly0034s0048, Mapoly0034s0107, Mapoly0034s0121, Mapoly0035s0001, Mapoly0036s0005, Mapoly0037s0015, Mapoly0037s0073, Mapoly0037s0084, Mapoly0037s0129, Mapoly0037s0135, Mapoly0038s0038, Mapoly0038s0098, Mapoly0040s0034, Mapoly0040s0036,
Mapoly0040s0089, Mapoly0041s0056, Mapoly0041s0057, Mapoly0041s0152, Mapoly0042s0033, Mapoly0042s0040, Mapoly0042s0062, Mapoly0042s0097, Mapoly0043s0001, Mapoly0044s0083, Mapoly0045s0014, Mapoly0045s0015, Mapoly0045s0019, Mapoly0045s0063, Mapoly0045s0069, Mapoly0045s0103, Mapoly0045s0114, Mapoly0047s0106, Mapoly0048s0055, Mapoly0048s0069, Mapoly0048s0109, Mapoly0049s0002, Mapoly0049s0007, Mapoly0049s0121, Mapoly0050s0078,
Mapoly0050s0085, Mapoly0051s0035, Mapoly0052s0043, Mapoly0052s0069, Mapoly0053s0087, Mapoly0056s0026, Mapoly0056s0078, Mapoly0057s0052, Mapoly0057s0081, Mapoly0057s0116, Mapoly0059s0055, Mapoly0059s0057, Mapoly0059s0098, Mapoly0059s0101, Mapoly0060s0011, Mapoly0060s0072, Mapoly0060s0088, Mapoly0061s0024, Mapoly0061s0025, Mapoly0061s0071, Mapoly0061s0129, Mapoly0063s0002, Mapoly0063s0008, Mapoly0063s0048, Mapoly0063s0070,
Mapoly0064s0085, Mapoly0065s0005, Mapoly0067s0088, Mapoly0067s0107, Mapoly0069s0009, Mapoly0069s0051, Mapoly0070s0042, Mapoly0070s0092, Mapoly0071s0041, Mapoly0071s0053, Mapoly0071s0090, Mapoly0072s0074, Mapoly0073s0036, Mapoly0074s0048, Mapoly0075s0001, Mapoly0077s0014, Mapoly0078s0002, Mapoly0078s0007, Mapoly0078s0025, Mapoly0078s0052, Mapoly0079s0008, Mapoly0080s0032, Mapoly0080s0050, Mapoly0081s0059, Mapoly0082s0057,
Mapoly0082s0071, Mapoly0083s0042, Mapoly0083s0096, Mapoly0086s0085, Mapoly0087s0027, Mapoly0087s0030, Mapoly0088s0025, Mapoly0088s0034, Mapoly0088s0049, Mapoly0089s0003, Mapoly0089s0072, Mapoly0090s0014, Mapoly0090s0015, Mapoly0091s0071, Mapoly0092s0041, Mapoly0094s0063, Mapoly0096s0010, Mapoly0098s0001, Mapoly0099s0032, Mapoly0100s0021, Mapoly0101s0023, Mapoly0103s0013, Mapoly0103s0042, Mapoly0103s0054, Mapoly0105s0030,
Mapoly0105s0031, Mapoly0106s0006, Mapoly0106s0053, Mapoly0109s0054, Mapoly0110s0018, Mapoly0110s0033, Mapoly0111s0002, Mapoly0111s0029, Mapoly0113s0007, Mapoly0113s0043, Mapoly0113s0061, Mapoly0115s0054, Mapoly0117s0003, Mapoly0117s0040, Mapoly0119s0017, Mapoly0121s0052, Mapoly0122s0049, Mapoly0123s0027, Mapoly0123s0034, Mapoly0124s0042, Mapoly0125s0042, Mapoly0126s0014, Mapoly0128s0004, Mapoly0136s0009, Mapoly0136s0012,
Mapoly0137s0008, Mapoly0137s0012, Mapoly0137s0017, Mapoly0138s0031, Mapoly0139s0007, Mapoly0145s0018, Mapoly0146s0036, Mapoly0147s0001, Mapoly0147s0029, Mapoly0147s0032, Mapoly0148s0003, Mapoly0148s0041, Mapoly0149s0022, Mapoly0150s0010, Mapoly0152s0004, Mapoly0154s0044, Mapoly0155s0013, Mapoly0158s0017, Mapoly0159s0003, Mapoly0160s0030, Mapoly0161s0003, Mapoly0163s0006, Mapoly0164s0007, Mapoly0164s0030, Mapoly0168s0028,
Mapoly0169s0016, Mapoly0176s0004, Mapoly0179s0002, Mapoly0179s0008, Mapoly0182s0013, Mapoly0194s0002, Mapoly0195s0003, Mapoly0196s0005, Mapoly0196s0008, Mapoly0196s0015, Mapoly0198s0009, Mapoly0202s0016, Mapoly0203s0002, Mapoly0214s0007, Mapoly0237s0005, Mapoly0319s0001, Mapoly0346s0002, Mapoly0634s0001, Mapoly2108s0001, Mapoly2529s0001, Mapoly2566s0001, MapolyY_A0007, MapolyY_B0029, MapolyY_B0047

Regulon: Mapoly0088s0024 targets
Family: EIL
